Gut microbiome atlas model msp_0024: Aminoacyl-tRNA biosynthesis
Organism: Hungatella effluvii (metagenomic species pangenome msp_0024)
18 reactions.
The model file names no subsystems; reactions are grouped by the subsystem or pathway that their identifiers have in BiGG, VMH, KEGG or MetaCyc, so a group may be only a fragment of its pathway.

1. L-Tyrosine:tRNA(Tyr) ligase (AMP-forming) (rxn06280), EC 6.1.1.1
   ATP + H+ + L-Tyrosine + tRNA(Tyr) -> PPi + AMP + L-Tyrosyl-tRNA(Tyr)  (cytosol)

2. L-Alanine:tRNA(Ala) ligase (AMP-forming) (rxn06300), EC 6.1.1.7
   ATP + L-Alanine + H+ + tRNA(Ala) -> PPi + AMP + L-Alanyl-tRNA  (cytosol)

3. L-Arginine:tRNA(Arg) ligase (AMP-forming) (rxn06432), EC 6.1.1.19
   ATP + L-Arginine + H+ + tRNA(Arg) -> PPi + AMP + L-Arginyl-tRNA  (cytosol)

4. L-Asparagine:tRNA(Asn) ligase (AMP-forming) (rxn06434), EC 6.1.1.22
   ATP + H+ + L-Asparagine + tRNA(Asn) -> PPi + AMP + Asn-tRNA(Asn)  (cytosol)

5. L-Cysteine:tRNA(Cys) ligase (AMP-forming) (rxn06435), EC 6.1.1.16
   ATP + H+ + L-Cysteine + tRNA(Cys) -> PPi + AMP + L-Cysteinyl-tRNA(Cys)  (cytosol)

6. L-Glutamine:tRNA(Gln) ligase (AMP-forming) (rxn06437), EC 6.1.1.18
   ATP + L-Glutamine + H+ + tRNA(Gln) -> PPi + AMP + Gln-tRNA(Gln)  (cytosol)

7. Glycine:tRNA(Gly) ligase (AMP-forming) (rxn06438), EC 6.1.1.14
   ATP + Glycine + H+ + tRNA(Gly) -> PPi + AMP + Glycyl-tRNA(Gly)  (cytosol)

8. L-Histidine:tRNA(His) ligase (AMP-forming) (rxn06439), EC 6.1.1.21
   ATP + H+ + L-Histidine + tRNA(His) -> PPi + AMP + L-Histidyl-tRNA(His)  (cytosol)

9. L-Isoleucine:tRNA(Ile) ligase (AMP-forming) (rxn06440), EC 6.1.1.5
   ATP + H+ + L-Isoleucine + tRNA(Ile) -> PPi + AMP + L-Isoleucyl-tRNA(Ile)  (cytosol)

10. L-Leucine:tRNA(Leu) ligase (AMP-forming) (rxn06441), EC 6.1.1.4
   ATP + H+ + L-Leucine + tRNA(Leu) -> PPi + AMP + L-Leucyl-tRNA  (cytosol)

11. L-Methionine:tRNAMet ligase (AMP-forming) (rxn06443), EC 6.1.1.10
   ATP + L-Methionine + H+ + tRNA(Met) -> PPi + AMP + L-Methionyl-tRNA  (cytosol)

12. L-Phenylalanine:tRNA(Ala) ligase (AMP-forming) (rxn06444), EC 6.1.1.20
   ATP + L-Phenylalanine + H+ + tRNA(Phe) -> PPi + AMP + L-Phenylalanyl-tRNA(Phe)  (cytosol)

13. L-Proline:tRNA(Pro) ligase (AMP-forming) (rxn06445), EC 6.1.1.15
   ATP + H+ + L-Proline + tRNA(Pro) -> PPi + AMP + L-Prolyl-tRNA(Pro)  (cytosol)

14. L-Serine:tRNA(Ser) ligase (AMP-forming) (rxn06446), EC 6.1.1.11
   ATP + L-Serine + tRNA(Ser) -> PPi + AMP + L-Seryl-tRNA(Ser)  (cytosol)

15. L-Threonine:tRNA(Thr) ligase (AMP-forming) (rxn06447), EC 6.1.1.3
   ATP + L-Threonine + tRNA(Thr) -> PPi + AMP + L-Threonyl-tRNA(Thr)  (cytosol)

16. L-Tryptophan -tRNA(Trp) ligase (AMP-forming) (rxn06448), EC 6.1.1.2
   ATP + L-Tryptophan + H+ + tRNA(Trp) -> PPi + AMP + L-Tryptophanyl-tRNA(Trp)  (cytosol)

17. L-Valine:tRNAVal ligase (AMP-forming) (rxn06449), EC 6.1.1.9
   ATP + H+ + L-Valine + tRNA(Val) -> PPi + AMP + L-Valyl-tRNA(Val)  (cytosol)

18. L-Aspartate:tRNA(Asp) ligase (AMP-forming) (rxn06936), EC 6.1.1.12, 6.1.1.23
   ATP + L-Aspartate + H+ + tRNA(Asp) -> PPi + AMP + L-Aspartyl-tRNA(Asp)  (cytosol)